Lipid metabolism > lipid degradation > fatty acid degradation > core beta-oxidation
Galdieria sulphuraria, MapMan bin assignment (Mercator4 X4, Ensembl Plants 39)

Identifier: 5.7.3.2
Parent bin: Lipid metabolism > lipid degradation > fatty acid degradation
Child terms with annotated genes: Lipid metabolism > lipid degradation > fatty acid degradation > core beta-oxidation > ACX acyl CoA oxidase (2); Lipid metabolism > lipid degradation > fatty acid degradation > core beta-oxidation > MFP multifunctional enzyme (1); Lipid metabolism > lipid degradation > fatty acid degradation > core beta-oxidation > KAT 3-ketoacyl-CoA thiolase (1)

Lipid metabolism > lipid degradation > fatty acid degradation > core beta-oxidation > ACX acyl CoA oxidase (2):
- Gasu_21670 (acyl-CoA oxidase)
- Gasu_50940 (acyl-CoA oxidase)

Lipid metabolism > lipid degradation > fatty acid degradation > core beta-oxidation > MFP multifunctional enzyme (1):
Gasu_52740

Lipid metabolism > lipid degradation > fatty acid degradation > core beta-oxidation > KAT 3-ketoacyl-CoA thiolase (1):
- Gasu_52740 (peroxisomal fatty acid beta-oxidation multifunctional protein)
